L-cysteine biosynthesis in Novosphingobium pentaromativorans US6-1

Class: Amino-acid biosynthesis. Proteins placed by automatic annotation (unreviewed entries).

Sub-pathway: L-cysteine from L-serine
Step 2 of 2: cysteine synthase (EC 2.5.1.47). Genes: NSU_4383 (G6EJ62)
  O-acetyl-L-serine + hydrogen sulfide = L-cysteine + acetate [RHEA:14829]
